Gut microbiome atlas model msp_0085: genome-scale metabolic model of unclassified Eisenbergiella (metagenomic species pangenome msp_0085)
An automatically built model of a metagenomic species pangenome from the Human Gut Microbiome Atlas. It has no gene rules.

The model has 1904 reactions, 1874 metabolites and 0 genes. Metabolites by compartment: cytosol 1709, boundary 161, extracellular 3, extracellularC 1.
The model file names no subsystems; reactions are grouped by the subsystem or pathway that their identifiers have in BiGG, VMH, KEGG or MetaCyc, so a group may be only a fragment of its pathway.

Subsystems (reactions, genes):
- Reactions with no subsystem: 530, 0
- Transport: 173, 0
- Exchange and demand reactions: 151, 0
- Purine metabolism: 74, 0
- Pyrimidine metabolism: 47, 0
- Porphyrin and chlorophyll metabolism: 45, 0
- Fatty acid biosynthesis: 37, 0
- Cysteine and methionine metabolism: 29, 0
- Arginine and proline metabolism: 29, 0
- Pentose and glucuronate interconversions: 27, 0
- Galactose metabolism: 27, 0
- Amino sugar and nucleotide sugar metabolism: 25, 0
- Glycine, serine and threonine metabolism: 25, 0
- Glycolysis / Gluconeogenesis: 21, 0
- Starch and sucrose metabolism: 21, 0
- Phenylalanine, tyrosine and tryptophan biosynthesis: 18, 0
- Aminoacyl-tRNA biosynthesis: 18, 0
- Alanine, aspartate and glutamate metabolism: 17, 0
- Pentose phosphate pathway: 17, 0
- Steroid hormone biosynthesis: 17, 0
- Nicotinate and nicotinamide metabolism: 16, 0
- One carbon pool by folate: 16, 0
- Biosynthesis of 12-, 14- and 16-membered macrolides: 16, 0
- Lysine biosynthesis: 15, 0
- Fructose and mannose metabolism: 15, 0
- Terpenoid backbone biosynthesis: 15, 0
- Pyruvate metabolism: 14, 0
- Ubiquinone and other terpenoid-quinone biosynthesis: 14, 0
- Glycerolipid metabolism: 14, 0
- Glycerophospholipid metabolism: 13, 0
- Butanoate metabolism: 13, 0
- Glyoxylate and dicarboxylate metabolism: 12, 0
- Folate biosynthesis: 12, 0
- Valine, leucine and isoleucine biosynthesis: 12, 0
- Histidine metabolism: 12, 0
- Pantothenate and CoA biosynthesis: 11, 0
- Fatty Acid Degradation: 11, 0
- Thiamine metabolism: 11, 0
- Propanoate metabolism: 11, 0
- Phenylalanine metabolism: 10, 0
- Valine, leucine and isoleucine degradation: 10, 0
- Drug metabolism - other enzymes: 10, 0
- Vitamin B6 metabolism: 9, 0
- Citrate cycle (TCA cycle): 9, 0
- Tryptophan metabolism: 8, 0
- Sphingolipid metabolism: 8, 0
- Primary bile acid biosynthesis: 8, 0
- Peptidoglycan biosynthesis: 8, 0
- Chloroalkane and chloroalkene degradation: 8, 0
- Riboflavin metabolism: 7, 0
- Glutathione metabolism: 7, 0
- Methane metabolism: 7, 0
- Streptomycin biosynthesis: 7, 0
- Tyrosine metabolism: 7, 0
- Selenocompound metabolism: 7, 0
- Benzoate degradation: 6, 0
- Biosynthesis of unsaturated fatty acids: 6, 0
- Lysine degradation: 5, 0
- Aminobenzoate degradation: 5, 0
- Chlorocyclohexane and chlorobenzene degradation: 5, 0
- Ascorbate and aldarate metabolism: 4, 0
- Nitrogen metabolism: 4, 0
- Sulfur metabolism: 4, 0
- Phosphonate and phosphinate metabolism: 4, 0
- Inositol phosphate metabolism: 4, 0
- Phenylpropanoid biosynthesis: 4, 0
- D-Glutamine and D-glutamate metabolism: 3, 0
- D-Alanine metabolism: 3, 0
- Synthesis and degradation of ketone bodies: 3, 0
- Carbon fixation in photosynthetic organisms: 3, 0
- Retinol metabolism: 3, 0
- Steroid biosynthesis: 3, 0
- Lipoic acid metabolism: 3, 0
- alpha-Linolenic acid metabolism: 3, 0
- Nitrotoluene degradation: 3, 0
- Drug metabolism - cytochrome P450: 3, 0
- Taurine and hypotaurine metabolism: 2, 0
- beta-Alanine metabolism: 2, 0
- Biotin metabolism: 2, 0
- Fatty acid elongation: 2, 0
- L-idonate degradation: 2, 0
- Cyanoamino acid metabolism: 2, 0
- Caprolactam degradation: 2, 0
- enterobacterial common antigen biosynthesis: 2, 0
- Ether lipid metabolism: 2, 0
- Styrene degradation: 2, 0
- Atrazine degradation: 2, 0
- Lipopolysaccharide biosynthesis: 2, 0
- Butirosin and neomycin biosynthesis: 2, 0
- Limonene and pinene degradation: 2, 0
- Polyketide sugar unit biosynthesis: 2, 0
- Biosynthesis of vancomycin group antibiotics: 2, 0
- Naphthalene degradation: 2, 0
- Metabolism of xenobiotics by cytochrome P450: 2, 0
- adenosylcobalamin biosynthesis II (aerobic): 2, 0
- D-Arginine and D-ornithine metabolism: 2, 0
- Glycosphingolipid biosynthesis - ganglio series: 2, 0
- Brassinosteroid biosynthesis: 2, 0
- (aminomethyl)phosphonate degradation: 1, 0
- nylon-6 oligomer degradation: 1, 0
- pyruvate fermentation to acetate and lactate I: 1, 0
- superoxide radicals degradation: 1, 0
- glucose and glucose-1-phosphate degradation: 1, 0
- superpathway of chorismate metabolism: 1, 0
- S-methyl-5-thio-alpha-D-ribose 1-phosphate degradation II: 1, 0
- pentose phosphate pathway (oxidative branch) I: 1, 0
- sorbitol biosynthesis II: 1, 0
- beta-alanine biosynthesis II: 1, 0
- glycerol degradation V: 1, 0
- choline-O-sulfate degradation: 1, 0
- superpathway of (Kdo)2-lipid A biosynthesis: 1, 0
- succinoglycan biosynthesis: 1, 0
- D-arabinose degradation II: 1, 0
- sedoheptulose bisphosphate bypass: 1, 0
- C5-Branched dibasic acid metabolism: 1, 0
- L-lysine biosynthesis I: 1, 0
- glycocholate metabolism (bacteria): 1, 0
- phenylmercury acetate degradation: 1, 0
- superpathway of seleno-compound metabolism: 1, 0
- lactose degradation II: 1, 0
- Polycyclic aromatic hydrocarbon degradation: 1, 0
- poly(ribitol phosphate) wall teichoic acid biosynthesis I (B. subtilis): 1, 0
- acetyl-CoA fermentation to butanoate II: 1, 0
- Xylene degradation: 1, 0
- Isoflavonoid biosynthesis: 1, 0
- Biosynthesis of ansamycins: 1, 0
- colanic acid building blocks biosynthesis: 1, 0
- glycine betaine biosynthesis IV (from glycine): 1, 0
- long-chain fatty acid activation: 1, 0
- N-Glycan biosynthesis: 1, 0
- S-adenosyl-L-methionine cycle I: 1, 0
- Penicillin and cephalosporin biosynthesis: 1, 0
- Carotenoid biosynthesis: 1, 0
- UREA CYCLE: 1, 0
- vancomycin resistance I: 1, 0
- superpathway of cytosolic glycolysis (plants), pyruvate dehydrogenase and TCA cycle: 1, 0
- superpathway of fatty acid biosynthesis II (plant): 1, 0
- superpathway of branched chain amino acid biosynthesis: 1, 0
- spermine and spermidine degradation I: 1, 0
- superpathway of phospholipid biosynthesis I (bacteria): 1, 0
- Flavone and flavonol biosynthesis: 1, 0
- 1,5-anhydrofructose degradation: 1, 0
- sulfide oxidation III (persulfide dioxygenase): 1, 0
- ketogluconate metabolism: 1, 0
- ATP biosynthesis: 1, 0
- L-leucine degradation I: 1, 0

Biomass reaction Biomass_Bacteria: 54.613 H2O + 59.98 ATP + 0.001787 NAD + 4.5e-05 NADH + 0.000335 NADPH + 0.000112 NADP + 0.000168 CoA + 0.01128 NH3 + 0.000223 FAD + 0.000223 Pyridoxal phosphate + 0.000223 S-Adenosyl-L-methionine + 0.000279 Acetyl-CoA + 0.2557 L-Glutamate + 0.000223 Heme + 0.003008 Mn2+ + 0.5953 Glycine + 0.003008 Zn2+ + 0.4991 L-Alanine + 0.2091 GTP + 0.3334 L-Lysine + 0.2342 L-Aspartate + 0.000223 GSH + 0.00376 Sulfate + 0.2874 L-Arginine + 0.1298 CTP + 0.2557 L-Glutamine + 0.2097 L-Serine + 0.000223 TPP + 0.003008 Cu2+ + 0.1493 L-Methionine + 0.1401 UTP + 0.004512 Ca2+ + 0.05523 L-Tryptophan + 0.18 L-Phenylalanine + 0.134 L-Tyrosine + 3.1e-05 Malonyl-CoA + 9.8e-05 Succinyl-CoA + 0.08899 L-Cysteine + 0.000223 Tetrahydrofolate + 0.004512 Cl- + 0.4378 L-Leucine + 0.02481 dATP + 0.03327 Putrescine + 0.0921 L-Histidine + 0.000223 5-10-Methylenetetrahydrofolate + 0.2148 L-Proline + 0.2342 L-Asparagine + 0.003008 Co2+ + 0.4119 L-Valine + 0.2465 L-Threonine + 0.000223 10-Formyltetrahydrofolate + 0.000223 Chorismate + 0.000223 Riboflavin + 0.02561 dGTP + 0.007519 Mg + 0.006744 Spermidine + 0.2823 L-Isoleucine + 0.000223 5-Methyltetrahydrofolate + 0.02561 dCTP + 0.02481 TTP + 0.000223 Siroheme + 5.5e-05 Bactoprenyl diphosphate + 0.006767 Fe2+ + 0.006767 fe3 + 0.001345 two linked disacharide tripeptide murein units (uncrosslinked, middle of chain) + 0.000605 two disacharide linked murein units, tripeptide crosslinked tetrapeptide (A2pm->D-ala) (middle of chain) + 0.005381 two linked disacharide tetrapeptide murein units (uncrosslinked, middle of chain) + 0.005448 two disacharide linked murein units, tetrapeptide corsslinked tetrapeptide (A2pm->D-ala) (middle of chain) + 0.000673 three disacharide linked murein units (tetrapeptide crosslinked tetrapeptide (A2pm->D-ala) & tetrapeptide corsslinked tetrapeptide (A2pm->D-ala)) (middle of chain) => 59.81 ADP + 58.8062 Phosphate + 0.7498 PPi + 59.81 H+ + Biomass